AGORA2 Ruminococcus faecis ERR1022432: Exchange/demand reaction
Organism: Ruminococcus faecis ERR1022432
141 reactions and 248 genes.

1. Demand for ATP, Cytosolic (DM_atp_c_)
   ATP + H2O → ADP + H+ + phosphate  (cytosol)

2. DNA replication (dreplication)
   → DNA replication  (cytosol)
   Genes: (ERR1022432.contigs.RAST.CDS.6524 or ERR1022432.contigs.RAST.CDS.617 or ERR1022432.contigs.RAST.CDS.7239 or ERR1022432.contigs.RAST.CDS.7217 or ERR1022432.contigs.RAST.CDS.1489 or ERR1022432.contigs.RAST.CDS.2171 or ERR1022432.contigs.RAST.CDS.3058 or ERR1022432.contigs.RAST.CDS.508 or ERR1022432.contigs.RAST.CDS.4555 or ERR1022432.contigs.RAST.CDS.6956 or ERR1022432.contigs.RAST.CDS.5616 or ERR1022432.contigs.RAST.CDS.1513) and unknown gene and (ERR1022432.contigs.RAST.CDS.6677 or ERR1022432.contigs.RAST.CDS.4463) and (ERR1022432.contigs.RAST.CDS.3334 or ERR1022432.contigs.RAST.CDS.7157) and (ERR1022432.contigs.RAST.CDS.1874 or ERR1022432.contigs.RAST.CDS.1517 or ERR1022432.contigs.RAST.CDS.5322 or ERR1022432.contigs.RAST.CDS.7612 or ERR1022432.contigs.RAST.CDS.3492 or ERR1022432.contigs.RAST.CDS.2606 or ERR1022432.contigs.RAST.CDS.3909) and (ERR1022432.contigs.RAST.CDS.7158 or ERR1022432.contigs.RAST.CDS.3333) and (ERR1022432.contigs.RAST.CDS.4209 or ERR1022432.contigs.RAST.CDS.1387) and unknown gene and (ERR1022432.contigs.RAST.CDS.195 or ERR1022432.contigs.RAST.CDS.2403 or ERR1022432.contigs.RAST.CDS.4259 or ERR1022432.contigs.RAST.CDS.2960 or ERR1022432.contigs.RAST.CDS.7488) and (ERR1022432.contigs.RAST.CDS.6216 or ERR1022432.contigs.RAST.CDS.7756) and (ERR1022432.contigs.RAST.CDS.286 or ERR1022432.contigs.RAST.CDS.6647 or ERR1022432.contigs.RAST.CDS.5180 or ERR1022432.contigs.RAST.CDS.4439 or ERR1022432.contigs.RAST.CDS.876 or ERR1022432.contigs.RAST.CDS.4027 or ERR1022432.contigs.RAST.CDS.2050 or ERR1022432.contigs.RAST.CDS.1122 or ERR1022432.contigs.RAST.CDS.2294 or ERR1022432.contigs.RAST.CDS.1980 or ERR1022432.contigs.RAST.CDS.17 or ERR1022432.contigs.RAST.CDS.290) and unknown gene and (ERR1022432.contigs.RAST.CDS.2838 or ERR1022432.contigs.RAST.CDS.6791) and (ERR1022432.contigs.RAST.CDS.2227 or ERR1022432.contigs.RAST.CDS.2249) and unknown gene and (ERR1022432.contigs.RAST.CDS.6788 or ERR1022432.contigs.RAST.CDS.1674 or ERR1022432.contigs.RAST.CDS.6505 or ERR1022432.contigs.RAST.CDS.2859) and (ERR1022432.contigs.RAST.CDS.2860 or ERR1022432.contigs.RAST.CDS.6504 or ERR1022432.contigs.RAST.CDS.1675 or ERR1022432.contigs.RAST.CDS.6787) and (ERR1022432.contigs.RAST.CDS.2636 or ERR1022432.contigs.RAST.CDS.2855) and (ERR1022432.contigs.RAST.CDS.1466 or ERR1022432.contigs.RAST.CDS.2731) and (ERR1022432.contigs.RAST.CDS.6792 or ERR1022432.contigs.RAST.CDS.2837) and (ERR1022432.contigs.RAST.CDS.5315 or ERR1022432.contigs.RAST.CDS.7521) and (ERR1022432.contigs.RAST.CDS.4868 or ERR1022432.contigs.RAST.CDS.319 or ERR1022432.contigs.RAST.CDS.3875 or ERR1022432.contigs.RAST.CDS.6379 or ERR1022432.contigs.RAST.CDS.6734) and (ERR1022432.contigs.RAST.CDS.6342 or ERR1022432.contigs.RAST.CDS.552)

3. Protein biosynthesis (pbiosynthesis)
   → Protein biosynthesis  (cytosol)
   Genes: unknown gene and (ERR1022432.contigs.RAST.CDS.3657 or ERR1022432.contigs.RAST.CDS.3405) and (ERR1022432.contigs.RAST.CDS.6597 or ERR1022432.contigs.RAST.CDS.7118) and (ERR1022432.contigs.RAST.CDS.5084 or ERR1022432.contigs.RAST.CDS.823) and (ERR1022432.contigs.RAST.CDS.4438 or ERR1022432.contigs.RAST.CDS.5181) and (ERR1022432.contigs.RAST.CDS.1714 or ERR1022432.contigs.RAST.CDS.7170) and unknown gene and (ERR1022432.contigs.RAST.CDS.4260 or ERR1022432.contigs.RAST.CDS.2959) and (ERR1022432.contigs.RAST.CDS.3295 or ERR1022432.contigs.RAST.CDS.6723) and (ERR1022432.contigs.RAST.CDS.5097 or ERR1022432.contigs.RAST.CDS.836) and (ERR1022432.contigs.RAST.CDS.3532 or ERR1022432.contigs.RAST.CDS.5395) and (ERR1022432.contigs.RAST.CDS.2729 or ERR1022432.contigs.RAST.CDS.1468) and (ERR1022432.contigs.RAST.CDS.6089 or ERR1022432.contigs.RAST.CDS.5958) and (ERR1022432.contigs.RAST.CDS.5099 or ERR1022432.contigs.RAST.CDS.838) and (ERR1022432.contigs.RAST.CDS.839 or ERR1022432.contigs.RAST.CDS.5100) and (ERR1022432.contigs.RAST.CDS.4187 or ERR1022432.contigs.RAST.CDS.6745) and (ERR1022432.contigs.RAST.CDS.7171 or ERR1022432.contigs.RAST.CDS.2758) and (ERR1022432.contigs.RAST.CDS.5413 or ERR1022432.contigs.RAST.CDS.5952) and (ERR1022432.contigs.RAST.CDS.832 or ERR1022432.contigs.RAST.CDS.5093) and (ERR1022432.contigs.RAST.CDS.4213 or ERR1022432.contigs.RAST.CDS.5720) and (ERR1022432.contigs.RAST.CDS.5077 or ERR1022432.contigs.RAST.CDS.815) and (ERR1022432.contigs.RAST.CDS.4470 or ERR1022432.contigs.RAST.CDS.6684) and (ERR1022432.contigs.RAST.CDS.5095 or ERR1022432.contigs.RAST.CDS.834) and (ERR1022432.contigs.RAST.CDS.3502 or ERR1022432.contigs.RAST.CDS.2813) and (ERR1022432.contigs.RAST.CDS.5132 or ERR1022432.contigs.RAST.CDS.5477 or ERR1022432.contigs.RAST.CDS.7606 or ERR1022432.contigs.RAST.CDS.3178) and (ERR1022432.contigs.RAST.CDS.837 or ERR1022432.contigs.RAST.CDS.5098) and (ERR1022432.contigs.RAST.CDS.825 or ERR1022432.contigs.RAST.CDS.5086) and (ERR1022432.contigs.RAST.CDS.3659 or ERR1022432.contigs.RAST.CDS.3407) and (ERR1022432.contigs.RAST.CDS.1264 or ERR1022432.contigs.RAST.CDS.1828 or ERR1022432.contigs.RAST.CDS.1532 or ERR1022432.contigs.RAST.CDS.4016 or ERR1022432.contigs.RAST.CDS.5540) and (ERR1022432.contigs.RAST.CDS.5073 or ERR1022432.contigs.RAST.CDS.811) and (ERR1022432.contigs.RAST.CDS.3164 or ERR1022432.contigs.RAST.CDS.7505) and (ERR1022432.contigs.RAST.CDS.6375 or ERR1022432.contigs.RAST.CDS.2695) and (ERR1022432.contigs.RAST.CDS.5096 or ERR1022432.contigs.RAST.CDS.835) and (ERR1022432.contigs.RAST.CDS.7604 or ERR1022432.contigs.RAST.CDS.5129) and (ERR1022432.contigs.RAST.CDS.5417 or ERR1022432.contigs.RAST.CDS.1381) and (ERR1022432.contigs.RAST.CDS.5010 or ERR1022432.contigs.RAST.CDS.3603) and (ERR1022432.contigs.RAST.CDS.5091 or ERR1022432.contigs.RAST.CDS.830) and (ERR1022432.contigs.RAST.CDS.7169 or ERR1022432.contigs.RAST.CDS.1715) and (ERR1022432.contigs.RAST.CDS.5089 or ERR1022432.contigs.RAST.CDS.828) and (ERR1022432.contigs.RAST.CDS.6739 or ERR1022432.contigs.RAST.CDS.3284) and (ERR1022432.contigs.RAST.CDS.5130 or ERR1022432.contigs.RAST.CDS.7605) and (ERR1022432.contigs.RAST.CDS.6740 or ERR1022432.contigs.RAST.CDS.3283) and (ERR1022432.contigs.RAST.CDS.3294 or ERR1022432.contigs.RAST.CDS.6724) and (ERR1022432.contigs.RAST.CDS.821 or ERR1022432.contigs.RAST.CDS.5082) and (ERR1022432.contigs.RAST.CDS.5076 or ERR1022432.contigs.RAST.CDS.814) and (ERR1022432.contigs.RAST.CDS.7603 or ERR1022432.contigs.RAST.CDS.5128) and (ERR1022432.contigs.RAST.CDS.3479 or ERR1022432.contigs.RAST.CDS.5286) and unknown gene and (ERR1022432.contigs.RAST.CDS.3152 or ERR1022432.contigs.RAST.CDS.7425) and (ERR1022432.contigs.RAST.CDS.5478 or ERR1022432.contigs.RAST.CDS.3179) and (ERR1022432.contigs.RAST.CDS.5090 or ERR1022432.contigs.RAST.CDS.829) and (ERR1022432.contigs.RAST.CDS.4987 or ERR1022432.contigs.RAST.CDS.564) and (ERR1022432.contigs.RAST.CDS.5083 or ERR1022432.contigs.RAST.CDS.822) and (ERR1022432.contigs.RAST.CDS.6741 or ERR1022432.contigs.RAST.CDS.4191) and (ERR1022432.contigs.RAST.CDS.816 or ERR1022432.contigs.RAST.CDS.5078) and (ERR1022432.contigs.RAST.CDS.6494 or ERR1022432.contigs.RAST.CDS.1685) and (ERR1022432.contigs.RAST.CDS.5179 or ERR1022432.contigs.RAST.CDS.4440) and (ERR1022432.contigs.RAST.CDS.565 or ERR1022432.contigs.RAST.CDS.4988) and (ERR1022432.contigs.RAST.CDS.827 or ERR1022432.contigs.RAST.CDS.5088) and (ERR1022432.contigs.RAST.CDS.6374 or ERR1022432.contigs.RAST.CDS.2696) and (ERR1022432.contigs.RAST.CDS.824 or ERR1022432.contigs.RAST.CDS.5085) and (ERR1022432.contigs.RAST.CDS.4443 or ERR1022432.contigs.RAST.CDS.5177) and (ERR1022432.contigs.RAST.CDS.813 or ERR1022432.contigs.RAST.CDS.5075) and (ERR1022432.contigs.RAST.CDS.5094 or ERR1022432.contigs.RAST.CDS.833) and (ERR1022432.contigs.RAST.CDS.6793 or ERR1022432.contigs.RAST.CDS.2834) and (ERR1022432.contigs.RAST.CDS.5059 or ERR1022432.contigs.RAST.CDS.1384) and (ERR1022432.contigs.RAST.CDS.1560 or ERR1022432.contigs.RAST.CDS.977) and (ERR1022432.contigs.RAST.CDS.7758 or ERR1022432.contigs.RAST.CDS.1671) and (ERR1022432.contigs.RAST.CDS.5102 or ERR1022432.contigs.RAST.CDS.841) and (ERR1022432.contigs.RAST.CDS.5959 or ERR1022432.contigs.RAST.CDS.6088) and (ERR1022432.contigs.RAST.CDS.826 or ERR1022432.contigs.RAST.CDS.5087) and (ERR1022432.contigs.RAST.CDS.3871 or ERR1022432.contigs.RAST.CDS.6673) and (ERR1022432.contigs.RAST.CDS.840 or ERR1022432.contigs.RAST.CDS.5101) and (ERR1022432.contigs.RAST.CDS.6806 or ERR1022432.contigs.RAST.CDS.1372) and (ERR1022432.contigs.RAST.CDS.831 or ERR1022432.contigs.RAST.CDS.5092) and (ERR1022432.contigs.RAST.CDS.6198 or ERR1022432.contigs.RAST.CDS.4533) and (ERR1022432.contigs.RAST.CDS.314 or ERR1022432.contigs.RAST.CDS.3798)

4. RNA transcription (rtranscription)
   → RNA transcription  (cytosol)
   Genes: (ERR1022432.contigs.RAST.CDS.812 or ERR1022432.contigs.RAST.CDS.5074) and ERR1022432.contigs.RAST.CDS.1364 and (ERR1022432.contigs.RAST.CDS.1388 or ERR1022432.contigs.RAST.CDS.4210) and (ERR1022432.contigs.RAST.CDS.1378 or ERR1022432.contigs.RAST.CDS.5414) and (ERR1022432.contigs.RAST.CDS.6523 or ERR1022432.contigs.RAST.CDS.2047 or ERR1022432.contigs.RAST.CDS.616) and ERR1022432.contigs.RAST.CDS.4243 and (ERR1022432.contigs.RAST.CDS.6736 or ERR1022432.contigs.RAST.CDS.3288) and unknown gene and ERR1022432.contigs.RAST.CDS.5171 and (ERR1022432.contigs.RAST.CDS.6737 or ERR1022432.contigs.RAST.CDS.3287) and (ERR1022432.contigs.RAST.CDS.4461 or ERR1022432.contigs.RAST.CDS.6675) and (ERR1022432.contigs.RAST.CDS.1677 or ERR1022432.contigs.RAST.CDS.6502) and (ERR1022432.contigs.RAST.CDS.6794 or ERR1022432.contigs.RAST.CDS.2833)

Boundary reactions, cytosol, leaves the system: 4-Hydroxy-benzyl alcohol; 5-deoxyribose; Hydroquinone; Biotin.

Boundary reactions, cytosol, both ways: 4,5-dihydroxy-2,3-pentanedione; Produced biomass; Peptidoglycan polymer (n-1 subunits).

Boundary reactions, extracellular space, both ways: meso-2,6-Diaminoheptanedioate; L-cysteate(1-); Acetate; Acetaldehyde; N-acetyl-D-glucosamine; Adenosylcobalamin; D-alanine; L-alanine; L-alanyl-L-aspartate; L-alanyl-L-glutamine; L-alanyl-L-glutamate; L-alanylglycine; L-alanyl-L-histidine; L-alanyl-L-leucine; L-alanyl-L-threonine; Allantoin; L-arabinose; Arabinotriose; Arbutin; L-arginine; Biotin; butanesulfonate; calcium(2+); Cob(I)alamin; Cob(II)alamin; Cadmium; cellobiose; L-cysteinylglycine; Chloride; Carbon dioxide; Co2+; chromate; cytosine; Cu2+; laurate; Dextrin; 2-deoxy-D-ribose; ethanesulfonate; Ethanol; Fe2+; Fe3+; Folate; Formate; D-Fructose; Fumarate; galactitol; D-Glucosamine; D-glucose; L-glutamine; L-glutamate; Glycyl-L-asparagine; Glycyl-L-aspartate; Glycerol 3-phosphate; Gly-Cys; Glycyl-L-glutamine; Glycyl-L-glutamate; Glycylleucine; Glycyl-L-methionine; Glycylphenylalanine; Glycylproline; Glycyl-L-tyrosine; proton; Water; hexanesulfonate; Hg2+; L-histidine; Hypoxanthine; L-isoleucine; Isethionic acid; potassium; D-lactate; L-lactate; Lactose; L-leucine; L-lysine; Maltose; Maltohexaose; maltotriose; D-Mannose; mannotriose (beta-1,4); Melibiose; D-Methionine; L-methionine; L-methionyl-L-alanine; L-methionine-R-sulfoxide; L-Methionine Sulfoxide; magnesium; Mn2+; D-Mannitol; Molybdate; 3-(n-Morpholino)Propanesulfonic Acid; Menaquinone 7; methanesulfonate; Sodium; Ammonium; NMN; Nitrite; Nitrate; O2; octadecanoate (n-C18:0); Ornithine; Lead; L-phenylalanine; Protoheme; hydrogenphosphate; L-proline; Putrescine; Raffinose; D-ribose; Riboflavin; Salicin; D-glucitol; L-serine; Siroheme; sulfate; Spermidine; Stachyose; Succinate; Sucrose; sulfoacetate; Taurine; Thiamin; Trehalose; tetradecanoate (n-C14:0); L-tyrosine; uracil; L-valine; Xanthine; aldehydo-D-xylose; Zinc.